Organism: Utricularia gibba
Source: MapMan bin assignment (PLAZA 5.0)

Pre-assembly (16):
unitig_21.g20502 unitig_21.g20503 unitig_578.g16518 unitig_62.g23577 unitig_21.g20893 unitig_744.g24647 unitig_736.g22586 unitig_0.g1328 unitig_747.g21312 unitig_748.g7229 unitig_0.g1581 unitig_46.g18791 unitig_749.g14167 unitig_0.g2078 unitig_746.g26884 unitig_899.g14459

Transamidase complex (7):
unitig_0.g371, unitig_0.g372, unitig_62.g23111, unitig_744.g24646, unitig_747.g21863, unitig_899.g15018, unitig_899.g15019

MapMan bin: Protein modification > lipidation > glycophosphatidylinositol (GPI) anchor addition
Identifier: 18.3.4
Parent bin: Protein modification > lipidation
Child terms with annotated genes: Protein modification > lipidation > glycophosphatidylinositol (GPI) anchor addition > GPI pre-assembly (16); Protein modification > lipidation > glycophosphatidylinositol (GPI) anchor addition > GPI transamidase complex (7)
